Protein translocation > mitochondrion
Helianthus annuus, MapMan bin assignment (PLAZA 5.0)

Identifier: 23.2
Parent bin: Protein translocation
Child terms with annotated genes: Protein translocation > mitochondrion > outer mitochondrion membrane TOM translocation system (18); Protein translocation > mitochondrion > outer mitochondrion membrane SAM insertion system (5); Protein translocation > mitochondrion > inner mitochondrion membrane TIM translocation system (19); Protein translocation > mitochondrion > inner mitochondrion membrane TIM22 insertion system (9); Protein translocation > mitochondrion > inner mitochondrion membrane presequence-dependent insertion system (1)

Protein translocation > mitochondrion > outer mitochondrion membrane TOM translocation system (18):
HanXRQChr01g0013691, HanXRQChr02g0044781, HanXRQChr03g0067581, HanXRQChr04g0110041, HanXRQChr05g0147801, HanXRQChr08g0223521, HanXRQChr08g0231021, HanXRQChr10g0297691, HanXRQChr11g0321361, HanXRQChr11g0347311, HanXRQChr12g0366321, HanXRQChr13g0420761, HanXRQChr13g0422841, HanXRQChr14g0437441, HanXRQChr15g0474911, HanXRQChr17g0540251, HanXRQChr17g0550101, HanXRQChr17g0569051

Protein translocation > mitochondrion > outer mitochondrion membrane SAM insertion system (5):
HanXRQChr15g0468181 HanXRQChr04g0105741 HanXRQChr09g0266261 HanXRQChr10g0297571 HanXRQChr04g0105751

Protein translocation > mitochondrion > inner mitochondrion membrane TIM translocation system (19):
HanXRQChr08g0214101, HanXRQChr02g0057561, HanXRQChr03g0081031, HanXRQChr15g0491311, HanXRQChr16g0509501, HanXRQChr02g0051891, HanXRQChr12g0360471, HanXRQChr14g0432221, HanXRQChr07g0186751, HanXRQChr10g0312361, HanXRQChr07g0200391, HanXRQChr16g0512021, HanXRQChr12g0355121, HanXRQChr13g0411141, HanXRQChr10g0295691, HanXRQChr17g0544151, HanXRQChr13g0422791, HanXRQChr15g0477881, HanXRQChr14g0440771

Protein translocation > mitochondrion > inner mitochondrion membrane TIM22 insertion system (9):
- HanXRQChr05g0136091
- HanXRQChr14g0439861
- HanXRQChr09g0243371
- HanXRQChr02g0055991
- HanXRQChr08g0237601
- HanXRQChr01g0009491
- HanXRQChr17g0534931
- HanXRQChr09g0273701
- HanXRQChr09g0243381

Protein translocation > mitochondrion > inner mitochondrion membrane presequence-dependent insertion system (1):
- HanXRQChr17g0535271
